Organism: Rattus norvegicus (translated from human by orthology)

Regulation collected from pathway and interaction resources:
1. Signalling regulators without a cited paper, each activates [this gene product]: A6JJX9, Large1 [Wang]

Target: Tmem132d
Identifier: Q76HP2
Protein name: Transmembrane protein 132D